EMBL GEMs Pararhizobium polonicum F5 1: Pyruvate metabolism
Organism: Pararhizobium polonicum F5 1
9 reactions and 12 genes.
The model file names no subsystems; reactions are grouped by the subsystem or pathway that their identifiers have in BiGG, VMH, KEGG or MetaCyc, so a group may be only a fragment of its pathway.

1. Acetyl-CoA synthetase, EC 6.2.1.1
   Acetate + ATP + CoA → Acetyl-CoA + AMP + Diphosphate  (cytosol)
   Genes: WP_068956011.1 or WP_068957915.1 or WP_068959314.1

2. Acetaldehyde dehydrogenase (acetylating), EC 1.2.1.10
   Acetaldehyde + CoA + NAD+ ⇌ Acetyl-CoA + H+ + NADH  (cytosol)
   Genes: WP_068950694.1

3. Phosphotransacetylase, EC 2.3.1.8
   Acetyl-CoA + Phosphate ⇌ Acetyl phosphate + CoA  (cytosol)

4. (S)-Malate:(acceptor) oxidoreductase, EC 1.1.5.4
   FAD + L-Malate → FADH2 + Oxaloacetate  (cytosol)
   Genes: WP_068956938.1

5. Oxaloacetate decarboxylase, EC 4.1.1.3
   H+ + Oxaloacetate → CO2 + Pyruvate  (cytosol)
   Genes: WP_068954303.1

6. Pyruvate flavodoxin oxidoreductase, EC 1.2.7.-, 1.2.7.1
   CoA + H+ + Pyruvate + Flavodoxin (oxidized) - obsolete → Acetyl-CoA + CO2 + Flavodoxin (reduced) - obsolete  (cytosol)
   Genes: WP_068953066.1 and WP_068958959.1

7. D-Lactaldehyde NAD+ oxidoreductase (glutathione-formylating)
   Reduced glutathione + D-Lactaldehyde + NAD+ ⇌ H+ + (R)-S-Lactoylglutathione + NADH  (cytosol)
   Genes: WP_068953592.1

8. Alcohol dehydrogenase  reverse rxn  acetaldehyde   ethanol, EC 1.1.1.71
   Acetaldehyde + H+ + NADH → Ethanol + NAD+  (cytosol)
   Genes: WP_068955856.1 or WP_068957108.1

9. Alcohol dehydrogenase (ethanol), EC 1.1.1.71
   Ethanol + NAD+ ⇌ Acetaldehyde + H+ + NADH  (cytosol)
   Genes: WP_068953592.1 or WP_068953831.1 or WP_068955856.1 or WP_068957108.1